NPM2: predicted functional interactions
Reactome functional interaction network. Organism: Homo sapiens.

NPM2 has a predicted functional interaction (classifier score) with NPM3 (0.95).